A KEGG organism pathway
Organism: Bradyrhizobium elkanii (Prokaryotes > Bacteria > Alphaproteobacteria > Bradyrhizobium)
The steps and any description are KEGG's general ones. This genome's genes are matched to them by orthology.

## Reaction sequence 1
1. Pyruvate + Thiamin diphosphate => 2-(alpha-Hydroxyethyl)thiamine diphosphate. Pyruvate + Thiamin diphosphate <=> 2-(alpha-Hydroxyethyl)thiamine diphosphate + CO2 (R00014, EC 1.2.4.1). Catalysed by pyruvate dehydrogenase E1 component subunit alpha: BE61_54900; pyruvate dehydrogenase E1 component subunit beta: BE61_54910; pyruvate dehydrogenase E1 component: BE61_72090.
2. 2-(alpha-Hydroxyethyl)thiamine diphosphate + Enzyme N6-(lipoyl)lysine <=> [Dihydrolipoyllysine-residue acetyltransferase] S-acetyldihydrolipoyllysine + Thiamin diphosphate (R03270, EC 1.2.4.1). Catalysed by pyruvate dehydrogenase E1 component subunit alpha: BE61_54900; pyruvate dehydrogenase E1 component subunit beta: BE61_54910; pyruvate dehydrogenase E1 component: BE61_72090.
3. [Dihydrolipoyllysine-residue acetyltransferase] S-acetyldihydrolipoyllysine <=> Acetyl-CoA + Enzyme N6-(dihydrolipoyl)lysine. Acetyl-CoA + Enzyme N6-(dihydrolipoyl)lysine <=> CoA + [Dihydrolipoyllysine-residue acetyltransferase] S-acetyldihydrolipoyllysine (R02569, EC 2.3.1.12). Catalysed by pyruvate dehydrogenase E2 component (dihydrolipoyllysine-residue acetyltransferase): aceF (BE61_54940).
- Alternative to steps 1-3: Pyruvate => Acetyl-CoA. Pyruvate + CoA + NAD+ <=> Acetyl-CoA + CO2 + NADH + H+ (R00209, EC 1.2.1.104). Catalysed by pyruvate dehydrogenase E1 component subunit alpha: BE61_54900; pyruvate dehydrogenase E1 component subunit beta: BE61_54910; pyruvate dehydrogenase E1 component: BE61_72090; dihydrolipoyl dehydrogenase: lpdA (BE61_05580), BE61_54970; pyruvate dehydrogenase E2 component (dihydrolipoyllysine-residue acetyltransferase): aceF. Alternatively: 2 Reduced ferredoxin + Acetyl-CoA + CO2 + 2 H+ <=> 2 Oxidized ferredoxin + Pyruvate + CoA (R01196, EC 1.2.7.11). Catalysed by 2-oxoglutarate/2-oxoacid ferredoxin oxidoreductase subunit alpha: korA (BE61_34710); 2-oxoglutarate/2-oxoacid ferredoxin oxidoreductase subunit beta: korB (BE61_34700).
4. Enzyme N6-(dihydrolipoyl)lysine <=> Enzyme N6-(lipoyl)lysine. Enzyme N6-(dihydrolipoyl)lysine + NAD+ <=> Enzyme N6-(lipoyl)lysine + NADH + H+ (R07618, EC 1.8.1.4). Catalysed by dihydrolipoyl dehydrogenase: lpdA, BE61_54970.

## Reaction sequence 2
1. Phosphoenolpyruvate + CO2 => Oxaloacetate. Orthophosphate + Oxaloacetate <=> H2O + Phosphoenolpyruvate + CO2 (R00345, EC 4.1.1.31). Catalysed by phosphoenolpyruvate carboxylase: ppc (BE61_70890).
2. Oxaloacetate <=> (S)-Malate. (S)-Malate + NAD+ <=> Oxaloacetate + NADH + H+ (R00342, EC 1.1.1.37). Catalysed by malate dehydrogenase: mdh (BE61_05650).

## Reaction sequence 3
1. (S)-Malate <=> Pyruvate + CO2. (S)-Malate + NADP+ <=> Pyruvate + CO2 + NADPH + H+ (R00216, EC 1.1.1.40). Catalysed by malate dehydrogenase (oxaloacetate-decarboxylating)(NADP+): dme (BE61_61010).
2. Pyruvate <=> Phosphoenolpyruvate. ATP + Pyruvate + Orthophosphate <=> AMP + Phosphoenolpyruvate + Diphosphate (R00206, EC 2.7.9.1). Catalysed by pyruvate, orthophosphate dikinase: ppdK (BE61_35220).

## Further reactions
- Acetyl phosphate <=> Acetate. ATP + Acetate <=> ADP + Acetyl phosphate (R00315, EC 2.7.2.1). Catalysed by acetate kinase: BE61_21710, ackA (BE61_56080).
- Pyruvate <=> Phosphoenolpyruvate. ATP + Pyruvate + H2O <=> AMP + Phosphoenolpyruvate + Orthophosphate (R00199, EC 2.7.9.2). Catalysed by pyruvate, water dikinase: BE61_84850.
- Phosphoenolpyruvate => Pyruvate. ATP + Pyruvate <=> ADP + Phosphoenolpyruvate (R00200, EC 2.7.1.40). Catalysed by pyruvate kinase: pykA (BE61_22340), pykA (BE61_22350), pykA (BE61_66170).
- Acetyl phosphate => Acetate. Acetyl phosphate + H2O <=> Acetate + Orthophosphate (R00317, EC 3.6.1.7). Catalysed by acylphosphatase: BE61_49020.
- Acetate <=> Acetyl adenylate. ATP + Acetate <=> Diphosphate + Acetyl adenylate (R00316, EC 6.2.1.1). Catalysed by acetyl-CoA synthetase: acs (BE61_07050), acs (BE61_23030), BE61_23080, BE61_62960, BE61_64750, BE61_82220.
- Acetyl adenylate <=> Acetyl-CoA. Acetyl adenylate + CoA <=> AMP + Acetyl-CoA (R00236, EC 6.2.1.1). Catalysed by acetyl-CoA synthetase: acs, BE61_23080, BE61_62960, BE61_64750, BE61_82220.
- Acetyl-CoA => Acetoacetyl-CoA. 2 Acetyl-CoA <=> CoA + Acetoacetyl-CoA (R00238, EC 2.3.1.9). Catalysed by acetyl-CoA C-acetyltransferase: atoB (BE61_11300), BE61_15240, atoB (BE61_29490), atoB (BE61_37820), atoB (BE61_47770), BE61_63090, BE61_63280, BE61_71090.
- Acetyl-CoA => (R)-2-Hydroxybutane-1,2,4-tricarboxylate. Acetyl-CoA + H2O + 2-Oxoglutarate <=> (R)-2-Hydroxybutane-1,2,4-tricarboxylate + CoA (R00271, EC 2.3.3.14). Catalysed by homocitrate synthase NifV: nifV (BE61_80510).
- Acetyl-CoA => (S)-Malate. (S)-Malate + CoA <=> Acetyl-CoA + H2O + Glyoxylate (R00472, EC 2.3.3.9). Catalysed by malate synthase: glcB (BE61_89220).
- (S)-Malate <=> Pyruvate. (S)-Malate + NAD+ <=> Pyruvate + CO2 + NADH + H+ (R00214, EC 1.1.1.38). Catalysed by malate dehydrogenase (oxaloacetate-decarboxylating): BE61_40830.
- Oxaloacetate => Pyruvate. Oxaloacetate <=> Pyruvate + CO2 (R00217, EC 4.1.1.112). Catalysed by oxaloacetate decarboxylase: BE61_49010.
- Pyruvate => Acetate. Pyruvate + Ubiquinone + H2O <=> Acetate + Ubiquinol + CO2 (R03145, EC 1.2.5.1). Catalysed by pyruvate dehydrogenase (quinone): BE61_26790, poxB (BE61_83660).
- Acetyl-CoA => Malonyl-CoA. ATP + Acetyl-CoA + HCO3- <=> ADP + Orthophosphate + Malonyl-CoA (R00742, EC 6.4.1.2). Catalysed by acetyl-CoA carboxylase, biotin carboxylase subunit: accC (BE61_59830), accC (BE61_65940); acetyl-CoA carboxylase carboxyl transferase subunit alpha: accA (BE61_11830); acetyl-CoA carboxylase carboxyl transferase subunit beta: accD (BE61_09090); acetyl-CoA carboxylase biotin carboxyl carrier protein: accB (BE61_59820); acetyl-CoA/propionyl-CoA/long-chain acyl-CoA carboxylase, biotin carboxylase, biotin carboxyl carrier protein: mccA (BE61_77560).
- Acetyl-CoA <=> Acetate. Acetyl-CoA + Propanoate <=> Acetate + Propanoyl-CoA (R00928, EC 2.8.3.1). Catalysed by propionate CoA-transferase: BE61_27240.
- Acetyl-CoA => alpha-Isopropylmalate. alpha-Isopropylmalate + CoA <=> Acetyl-CoA + 3-Methyl-2-oxobutanoic acid + H2O (R01213, EC 2.3.3.13). Catalysed by 2-isopropylmalate synthase: leuA (BE61_37410), BE61_64160.
- (R)-Lactate => Pyruvate. (R)-Lactate + 2 Ferricytochrome c <=> Pyruvate + 2 Ferrocytochrome c + 2 H+ (R00197, EC 1.1.2.4). Catalysed by D-lactate dehydrogenase (cytochrome): dld (BE61_36500).
- Oxaloacetate <=> Phosphoenolpyruvate. ATP + Oxaloacetate <=> ADP + Phosphoenolpyruvate + CO2 (R00341, EC 4.1.1.49). Catalysed by phosphoenolpyruvate carboxykinase (ATP): pckA (BE61_90820).
- Phosphoenolpyruvate => Pyruvate. Nucleoside triphosphate + Pyruvate <=> NDP + Phosphoenolpyruvate (R02320, EC 2.7.1.40). Catalysed by pyruvate kinase: pykA.
- (S)-Malate <=> Fumarate. (S)-Malate <=> Fumarate + H2O (R01082, EC 4.2.1.2). Catalysed by fumarate hydratase, class I: BE61_42150; fumarate hydratase, class II: fumC (BE61_36730).
- (S)-Lactate => Pyruvate. (S)-Lactate + 2 Ferricytochrome c <=> Pyruvate + 2 Ferrocytochrome c + 2 H+ (R00196, EC 1.1.2.3). Catalysed by L-lactate dehydrogenase (cytochrome): BE61_24470, BE61_24860.
- Acetaldehyde <=> Acetate. Acetaldehyde + NAD+ + H2O <=> Acetate + NADH + H+ (R00710, EC 1.2.1.3). Catalysed by aldehyde dehydrogenase (NAD+): BE61_72080, betB (BE61_72220), BE61_84280.
- Acetaldehyde <=> Acetate. Acetaldehyde + NADP+ + H2O <=> Acetate + NADPH + H+ (R00711, EC 1.2.1.-). Catalysed by aldehyde dehydrogenase: BE61_43750.
- Ethanol <=> Acetaldehyde. Ethanol + NAD+ <=> Acetaldehyde + NADH + H+ (R00754, EC 1.1.1.1). Catalysed by alcohol dehydrogenase: adh (BE61_05950); S-(hydroxymethyl)glutathione dehydrogenase / alcohol dehydrogenase: frmA (BE61_13810), BE61_38360, BE61_68240; alcohol dehydrogenase, propanol-preferring: BE61_21630, BE61_23430, BE61_61350, BE61_72390.
- (R)-S-Lactoylglutathione => (R)-Lactate. (R)-S-Lactoylglutathione + H2O <=> Glutathione + (R)-Lactate (R01736, EC 3.1.2.6). Catalysed by hydroxyacylglutathione hydrolase: BE61_10620, gloB (BE61_11340).
- (R)-Lactaldehyde <=> Methylglyoxal. (R)-Lactaldehyde + NAD+ <=> Methylglyoxal + NADH + H+ (R02527, EC 1.1.1.79). Catalysed by glyoxylate/hydroxypyruvate reductase: BE61_86190.
- Methylglyoxal => (R)-Lactate. (R)-Lactate <=> Methylglyoxal + H2O (R09796, EC 4.2.1.130). Catalysed by D-lactate dehydratase / protein deglycase: BE61_62090.
- (R)-S-Lactoylglutathione <=> Methylglyoxal. (R)-S-Lactoylglutathione <=> Glutathione + Methylglyoxal (R02530, EC 4.4.1.5). Catalysed by lactoylglutathione lyase: gloA (BE61_58840), lguL (BE61_83010).
- Ethanol <=> Acetaldehyde. Ethanol + 2 Ferricytochrome c <=> 2 Ferrocytochrome c + Acetaldehyde + 2 H+ (R05198, EC 1.1.2.8). Catalysed by alcohol dehydrogenase (cytochrome c): BE61_38080, BE61_46450.

## Compounds on the reference map, across all species
Pyruvate; Acetyl-CoA; Acetate; Oxaloacetate; Succinate; Formate; Thiamin diphosphate; Phosphoenolpyruvate; Malonyl-CoA; Acetaldehyde; Fumarate; (S)-Malate; (S)-Lactate; Acetyl phosphate; (R)-Lactate; Acetoacetyl-CoA; (S)-Lactaldehyde; Ethanol; Methylglyoxal; (R)-Lactaldehyde; (R)-2-Hydroxybutane-1,2,4-tricarboxylate; (R)-2-Ethylmalate; alpha-Isopropylmalate; Acetylenedicarboxylate; (R)-S-Lactoylglutathione; 2-Hydroxyethylenedicarboxylate; 2-(alpha-Hydroxyethyl)thiamine diphosphate; Acetyl adenylate; 2-Propylmalate; Enzyme N6-(lipoyl)lysine; Enzyme N6-(dihydrolipoyl)lysine; [Dihydrolipoyllysine-residue acetyltransferase] S-acetyldihydrolipoyllysine

This pathway is Pyruvate metabolism - Bradyrhizobium elkanii.
KEGG pathway bel00620
Class: Metabolism > Carbohydrate metabolism

## Modules complete in this genome
- CAM (Crassulacean acid metabolism), dark (M00168)
- Pyruvate oxidation, pyruvate => acetyl-CoA (M00307)
- CAM (Crassulacean acid metabolism), light (M00169)

## Related pathways
- Glycolysis / Gluconeogenesis; Citrate cycle (TCA cycle); Fatty acid biosynthesis; Alanine, aspartate and glutamate metabolism; Glycine, serine and threonine metabolism; Valine, leucine and isoleucine biosynthesis; Lysine biosynthesis; Glyoxylate and dicarboxylate metabolism; Propanoate metabolism; Butanoate metabolism; Nicotinate and nicotinamide metabolism; Biosynthesis of enediyne antibiotics
